# RNA biosynthesis > transcriptional regulation > transcription factor (HRT)

Organism: Medicago truncatula
Source: MapMan bin assignment (PLAZA 5.0)

Genes assigned to this bin (4):
- Medtr6g092500
- Medtr6g092480
- Medtr7g090060
- Medtr6g092520

Identifier: 15.5.40
Parent bin: RNA biosynthesis > transcriptional regulation
